Thiamine diphosphate biosynthesis in Leptospira hartskeerlii

Class: Cofactor biosynthesis. Proteins placed by automatic annotation (unreviewed entries).

Sub-pathway: 4-methyl-5-(2-phosphoethyl)-thiazole from 5-(2-hydroxyethyl)-4-methylthiazole
Step 1 of 1: hydroxyethylthiazole kinase (EC 2.7.1.50). Genes: thiM (CH357_07695, A0A2M9XFA7)
  5-(2-hydroxyethyl)-4-methylthiazole + ATP = 4-methyl-5-(2-phosphooxyethyl)-thiazole + ADP + H(+) [RHEA:24212]

Sub-pathway: thiamine diphosphate from thiamine phosphate
Step 1 of 1: thiamine-phosphate kinase (EC 2.7.4.16). Genes: thiL (CH357_03495, A0A2M9XG65)
  thiamine phosphate + ATP = thiamine diphosphate + ADP [RHEA:15913]

Not placed at a step:
Member: phosphomethylpyrimidine synthase (EC 4.1.99.17). Genes: thiC (CH357_08230, A0A2M9XEA6)
  5-amino-1-(5-phospho-beta-D-ribosyl)imidazole + S-adenosyl-L-methionine = 4-amino-2-methyl-5-(phosphooxymethyl)pyrimidine + CO + 5'-deoxyadenosine + formate + L-methionine + 3 H(+) [RHEA:24840]
Member: thiazole synthase (EC 2.8.1.10). Genes: thiG (CH357_11940, A0A2M9XBE1)
  [ThiS sulfur-carrier protein]-C-terminal-Gly-aminoethanethioate + 2-iminoacetate + 1-deoxy-D-xylulose 5-phosphate = [ThiS sulfur-carrier protein]-C-terminal Gly-Gly + 2-[(2R,5Z)-2-carboxy-4-methylthiazol-5(2H)-ylidene]ethyl phosphate + 2 H2O + H(+) [RHEA:26297]
